Protein modification > protein folding
Carica papaya, MapMan bin assignment (PLAZA 5.0)

Identifier: 18.13
Parent bin: Protein modification
Child terms with annotated genes: Protein modification > protein folding > protein folding catalyst (Cyclophilin) (20); Protein modification > protein folding > protein folding catalyst (FKBP) (20); Protein modification > protein folding > nascent polypeptide chaperone (TF) (1); Protein modification > protein folding > peptidyl-prolyl isomerase (Parvulin) (3)

Protein modification > protein folding > protein folding catalyst (Cyclophilin) (20):
Cpa.g.c27498 Cpa.g.sc104.93 Cpa.g.sc162.16 Cpa.g.sc169.48 Cpa.g.sc18.137 Cpa.g.sc186.15 Cpa.g.sc19.175 Cpa.g.sc26.53 Cpa.g.sc37.163 Cpa.g.sc37.186 Cpa.g.sc39.24 Cpa.g.sc415.1 Cpa.g.sc437.5 Cpa.g.sc57.46 Cpa.g.sc6.18 Cpa.g.sc6.387 Cpa.g.sc62.44 Cpa.g.sc7.149 Cpa.g.sc80.97 Cpa.g.sc91.43

Protein modification > protein folding > protein folding catalyst (FKBP) (20):
Cpa.g.sc1.428, Cpa.g.sc101.26, Cpa.g.sc1135.2, Cpa.g.sc12.104, Cpa.g.sc125.17, Cpa.g.sc135.34, Cpa.g.sc142.50, Cpa.g.sc157.11, Cpa.g.sc231.3, Cpa.g.sc26.153, Cpa.g.sc3.275, Cpa.g.sc3.410, Cpa.g.sc30.89, Cpa.g.sc38.65, Cpa.g.sc5.118, Cpa.g.sc56.67, Cpa.g.sc56.71, Cpa.g.sc8.107, Cpa.g.sc8.108, Cpa.g.sc9.337

Protein modification > protein folding > nascent polypeptide chaperone (TF) (1):
Cpa.g.sc284.5

Protein modification > protein folding > peptidyl-prolyl isomerase (Parvulin) (3):
Cpa.g.sc57.35, Cpa.g.sc6.231, Cpa.g.sc157.57
